One subsystem of phaeogem Chrysoparadoxa australica, a genome-scale metabolic model of Chrysoparadoxa australica: 4 reactions and 28 genes.

1. ATP:dTMP phosphotransferase
   ATP + dTMP -> ADP + dTDP  (cytosol)
   Genes: (C_australica_Contig_1428_4_1) or (C_australica_Contig_1519_5_1) or (C_australica_Contig_11729_1_1 and C_australica_Contig_306_2_1) or (C_australica_Contig_2231_3_1) or (C_australica_Contig_11729_1_1 and C_australica_Contig_1519_5_1 and C_australica_Contig_306_2_1)

2. nucleoside diphosphate kinase
   ATP + dTDP -> dTTP + ADP  (cytosol)
   Genes: (C_australica_Contig_814_1_4 and C_australica_Contig_128_12_1) or (C_australica_Contig_297_5_2) or (C_australica_Contig_981_2_5) or (C_australica_Contig_900_2_1) or (C_australica_Contig_814_1_4) or (C_australica_Contig_95_8_2) or (C_australica_Contig_1582_3_1) or (C_australica_Contig_353_20_1) or (C_australica_Contig_480_2_1) or (C_australica_Contig_624_8_1) or (C_australica_Contig_484_10_3) or (C_australica_Contig_874_3_1) or (C_australica_Contig_1388_6_1) or (C_australica_Contig_731_5_2) or (C_australica_Contig_128_12_1) or (C_australica_Contig_623_5_1) or (C_australica_Contig_1903_2_1) or (C_australica_Contig_1329_2_1) or (C_australica_Contig_416_2_1) or (C_australica_Contig_379_2_1)

3. ATP:CMP phosphotransferase
   ATP + dCMP -> ADP + dCDP  (cytosol)
   Genes: (C_australica_Contig_874_3_1) or (C_australica_Contig_623_5_1) or (C_australica_Contig_260_10_1) or (C_australica_Contig_480_2_1) or (C_australica_Contig_353_20_1) or (C_australica_Contig_1329_2_1) or (C_australica_Contig_6432_1_1 and C_australica_Contig_21824_1_1) or (C_australica_Contig_480_2_1 and C_australica_Contig_353_20_1) or (C_australica_Contig_379_2_1) or (C_australica_Contig_5479_1_1)

4. nucleoside diphosphate kinase
   ATP + dCDP -> ADP + dCTP  (cytosol)
   Genes: (C_australica_Contig_1388_6_1) or (C_australica_Contig_1582_3_1) or (C_australica_Contig_814_1_4) or (C_australica_Contig_128_12_1) or (C_australica_Contig_981_2_5) or (C_australica_Contig_624_8_1) or (C_australica_Contig_900_2_1) or (C_australica_Contig_353_20_1) or (C_australica_Contig_480_2_1) or (C_australica_Contig_874_3_1) or (C_australica_Contig_297_5_2) or (C_australica_Contig_484_10_3) or (C_australica_Contig_731_5_2) or (C_australica_Contig_814_1_4 and C_australica_Contig_128_12_1) or (C_australica_Contig_95_8_2) or (C_australica_Contig_623_5_1) or (C_australica_Contig_1903_2_1) or (C_australica_Contig_1329_2_1) or (C_australica_Contig_416_2_1) or (C_australica_Contig_379_2_1)

Genes: C_australica_Contig_1388_6_1, C_australica_Contig_1582_3_1, C_australica_Contig_814_1_4, C_australica_Contig_128_12_1, C_australica_Contig_981_2_5, C_australica_Contig_624_8_1, C_australica_Contig_900_2_1, C_australica_Contig_353_20_1, C_australica_Contig_480_2_1, C_australica_Contig_874_3_1, C_australica_Contig_297_5_2, C_australica_Contig_484_10_3, C_australica_Contig_731_5_2, C_australica_Contig_95_8_2, C_australica_Contig_623_5_1, C_australica_Contig_1903_2_1, C_australica_Contig_1329_2_1, C_australica_Contig_416_2_1, C_australica_Contig_379_2_1, C_australica_Contig_1428_4_1, C_australica_Contig_1519_5_1, C_australica_Contig_11729_1_1, C_australica_Contig_306_2_1, C_australica_Contig_2231_3_1, C_australica_Contig_260_10_1, C_australica_Contig_6432_1_1, C_australica_Contig_21824_1_1, C_australica_Contig_5479_1_1

Subsystem: pyrimidine deoxyribonucleotide phosphorylation